Enterococcus sp. DIV0759
========================

Carbohydrate-active enzymes of this genome, by CAZy family (locus or protein name [GenBank protein]).
Taxonomy ID: 2775013
Lineage: cellular organisms; Bacteria; Bacillati; Bacillota; Bacilli; Lactobacillales; Enterococcaceae; Enterococcus; unclassified Enterococcus
Glycoside Hydrolases (GH) in 46 proteins; GlycosylTransferases (GT) in 26 proteins; Polysaccharide Lyases (PL) in 1 proteins; Carbohydrate Esterases (CE) in 4 proteins; Auxiliary Activitys (AA) in 2 proteins; Carbohydrate-Binding Modules (CBM) in 10 proteins

GH1
  IGM10_000742 [XUC47970.1]
  IGM10_000232 [XUC47463.1]
  IGM10_000972 [XUC48183.1]
  IGM10_001256 [XUC48464.1]
  IGM10_001970 [XUC49174.1]
  IGM10_000233 [XUC47464.1]
  IGM10_000252 [XUC47483.1]
GH2
  IGM10_002071 [XUC49275.1]
GH3
  IGM10_000967 [XUC48178.1]
GH4
  IGM10_001138 [XUC48346.1]
GH13
  IGM10_001078 [XUC48286.1]
  IGM10_001252 [XUC48460.1]
  IGM10_001077 [XUC48285.1]
GH18
  IGM10_002159 [XUC49362.1]
  IGM10_000268 [XUC47499.1]
GH18+GH20
  IGM10_000105 [XUC47364.1]
GH23
  IGM10_001177 [XUC48385.1]
GH25
  IGM10_001700 [XUC48905.1]
GH25+CBM50+CBM50
  IGM10_001588 [XUC48795.1]
GH31+CBM32
  IGM10_001460 [XUC48668.1]
GH32
  IGM10_001253 [XUC48461.1]
GH35
  IGM10_001443 [XUC48651.1]
GH38
  IGM10_001351 [XUC48559.1]
GH63
  IGM10_000069 [XUC47328.1]
GH65
  IGM10_002471 [XUC49669.1]
  IGM10_000677 [XUC47906.1]
GH73
  IGM10_000187 [XUC47446.1]
  IGM10_001789 [XUC48994.1]
  IGM10_001459 [XUC48667.1]
GH73+CBM50
  IGM10_001237 [XUC48445.1]
GH73+CBM50+CBM50
  IGM10_001997 [XUC49201.1]
GH73+CBM50+CBM50+CBM50+CBM50+CBM50+CBM50
  IGM10_000538 [XUC47767.1]
GH88
  IGM10_001758 [XUC48963.1]
GH92
  IGM10_001740 [XUC48945.1]
GH94
  IGM10_000968 [XUC48179.1]
GH101
  IGM10_001438 [XUC48646.1]
GH105
  IGM10_000327 [XUC47558.1]
GH125
  IGM10_001352 [XUC48560.1]
GH126
  IGM10_000605 [XUC47834.1]
GH136
  IGM10_001752 [XUC48957.1]
GH154
  IGM10_001759 [XUC48964.1]
GH170
  IGM10_001857 [XUC49062.1]
  IGM10_001191 [XUC48399.1]
  IGM10_000563 [XUC47792.1]
GT1
  IGM10_000034 (fragment) [XUC47293.1]
GT2
  IGM10_001707 [XUC48912.1]
  IGM10_000608 [XUC47837.1]
  IGM10_001697 [XUC48902.1]
  IGM10_002204 [XUC49402.1]
  IGM10_001907 [XUC49112.1]
  IGM10_001720 [XUC48925.1]
  IGM10_001718 [XUC48923.1]
  IGM10_001702 [XUC48907.1]
  IGM10_001713 [XUC48918.1]
GT2+GT2
  IGM10_001706 [XUC48911.1]
  IGM10_001906 [XUC49111.1]
GT4
  IGM10_002184 [XUC49387.1]
  IGM10_002185 [XUC49388.1]
GT8
  IGM10_001448 [XUC48656.1]
  IGM10_001449 [XUC48657.1]
GT26
  IGM10_000905 [XUC48116.1]
GT28
  IGM10_000717 [XUC47945.1]
GT51
  IGM10_000881 [XUC48092.1]
  IGM10_000424 [XUC47654.1]
  IGM10_001382 [XUC48590.1]
GT119
  IGM10_001877 [XUC49082.1]
  IGM10_001027 [XUC48238.1]
  IGM10_001916 [XUC49121.1]
  IGM10_001028 [XUC48239.1]
GTnc
  IGM10_001719 [XUC48924.1]
CE4
  IGM10_001491 [XUC48699.1]
CE7
  IGM10_000965 (fragment) [XUC48176.1]
CE9
  IGM10_001044 [XUC48254.1]
  IGM10_002372 [XUC49570.1]
AA10
  IGM10_000269 [XUC47500.1]
  IGM10_002541 [XUC49739.1]
CBM32+PL8
  IGM10_002361 [XUC49559.1]
CBM34+GH13
  IGM10_001076 [XUC48284.1]
CBM50
  IGM10_001202 [XUC48410.1]
  IGM10_001901 [XUC49106.1]
  IGM10_000340 [XUC47571.1]